L-phenylalanine degradation in Legionella nautarum

Class: Amino-acid degradation. Proteins placed by automatic annotation (unreviewed entries).

Sub-pathway: acetoacetate and fumarate from L-phenylalanine
Step 1 of 6: phenylalanine 4-monooxygenase (EC 1.14.16.1). Genes: Lnau_2450 (A0A0W0WKE8)
  (6R)-L-erythro-5,6,7,8-tetrahydrobiopterin + L-phenylalanine + O2 = (4aS,6R)-4a-hydroxy-L-erythro-5,6,7,8-tetrahydrobiopterin + L-tyrosine [RHEA:20273]
